# Cysteine and methionine metabolism - Microbacterium oleivorans
KEGG pathway moo00270
Organism: Microbacterium oleivorans (Prokaryotes > Bacteria > Actinomycetota > Microbacterium)
Derived from the reference map by orthology, which does not show that the pathway is active here.
Class: Metabolism > Amino acid metabolism

Cysteine and methionine are sulfur-containing amino acids. Cysteine is synthesized from serine through different pathways in different organism groups. In bacteria and plants, cysteine is converted from serine (via acetylserine) by transfer of hydrogen sulfide. In animals, methionine-derived homocysteine is used as sulfur source and its condensation product with serine (cystathionine) is converted to cysteine. Cysteine is metabolized to pyruvate in multiple routes. Methionine is an essential amino acid, which animals cannot synthesize. In bacteria and plants, methionine is synthesized from aspartate. S-Adenosylmethionine (SAM), synthesized from methionine and ATP, is a methyl group donor in many important transfer reactions including DNA methylation for regulation of gene expression. SAM may also be used to regenerate methionine in the methionine salvage pathway.

## Methionine biosynthesis, aspartate => homoserine => methionine (module M00017, complete in this genome)
(1) L-Aspartate => 4-Phospho-L-aspartate. ATP + L-Aspartate <=> ADP + 4-Phospho-L-aspartate (R00480, EC 2.7.2.4). Catalysed by aspartate kinase: ask (BWL13_00766).
(2) 4-Phospho-L-aspartate => L-Aspartate 4-semialdehyde. L-Aspartate 4-semialdehyde + Orthophosphate + NADP+ <=> 4-Phospho-L-aspartate + NADPH + H+ (R02291, EC 1.2.1.11). Catalysed by aspartate-semialdehyde dehydrogenase: asd (BWL13_00769).
(3) L-Aspartate 4-semialdehyde <=> L-Homoserine. L-Homoserine + NAD+ <=> L-Aspartate 4-semialdehyde + NADH + H+ (R01773, EC 1.1.1.3). Catalysed by homoserine dehydrogenase: hom (BWL13_02101). Alternatively: L-Homoserine + NADP+ <=> L-Aspartate 4-semialdehyde + NADPH + H+ (R01775, EC 1.1.1.3). Catalysed by homoserine dehydrogenase: hom.
(4) L-Homoserine <=> O-Succinyl-L-homoserine. Succinyl-CoA + L-Homoserine <=> CoA + O-Succinyl-L-homoserine (R01777, EC 2.3.1.46). Catalysed by homoserine O-acetyltransferase/O-succinyltransferase: metX (BWL13_02143).
(5) O-Succinyl-L-homoserine => L-Cystathionine. O-Succinyl-L-homoserine + L-Cysteine <=> L-Cystathionine + Succinate (R03260, EC 2.5.1.48). Catalysed by cystathionine gamma-synthase: metB (BWL13_00474).
(6) From the product of step 3: L-Homoserine => O-Phospho-L-homoserine. ATP + L-Homoserine <=> ADP + O-Phospho-L-homoserine (R01771, EC 2.7.1.39). Catalysed by homoserine kinase: thrB (BWL13_02099).
(7) O-Phospho-L-homoserine => L-Cystathionine. Reaction R13363. No gene is listed for this step.
(8) L-Cystathionine => L-Homocysteine. L-Cystathionine + H2O <=> L-Homocysteine + Ammonia + Pyruvate (R01286, EC 4.4.1.13). Catalysed by cysteine-S-conjugate beta-lyase: metC (BWL13_02096).
(9) L-Homocysteine => L-Methionine. 5-Methyltetrahydropteroyltri-L-glutamate + L-Homocysteine <=> Tetrahydropteroyltri-L-glutamate + L-Methionine (R04405, EC 2.1.1.14). Catalysed by 5-methyltetrahydropteroyltriglutamate--homocysteine methyltransferase: metE (BWL13_00946), xecA1 (BWL13_02604).

## Cysteine biosynthesis, serine => cysteine (module M00021, complete in this genome)
(1) L-Serine <=> O-Acetyl-L-serine. L-Serine + Acetyl-CoA <=> O-Acetyl-L-serine + CoA (R00586, EC 2.3.1.30). Catalysed by serine O-acetyltransferase: cysE (BWL13_02095).
(2) O-Acetyl-L-serine + Hydrogen sulfide => L-Cysteine. O-Acetyl-L-serine + Hydrogen sulfide <=> L-Cysteine + Acetate (R00897, EC 2.5.1.47). Catalysed by cysteine synthase: cysK1 (BWL13_02094).

## Methionine salvage pathway (module M00034, partly present)
(1) L-Methionine => S-Adenosyl-L-methionine. Orthophosphate + Diphosphate + S-Adenosyl-L-methionine <=> ATP + L-Methionine + H2O (R00177, EC 2.5.1.6). Catalysed by S-adenosylmethionine synthetase: metK (BWL13_01415).
(2) S-Adenosyl-L-methionine => S-Adenosylmethioninamine. Reaction R00178. No gene is listed for this step.
(3) S-Adenosylmethioninamine => 5'-Methylthioadenosine. Reaction R01920. No gene is listed for this step.
(4) 5'-Methylthioadenosine => 5-Methylthio-D-ribose. 5'-Methylthioadenosine + H2O <=> Adenine + 5-Methylthio-D-ribose (R01401, EC 3.2.2.9). Catalysed by adenosylhomocysteine nucleosidase: mtnN (BWL13_00552).
(5) 5-Methylthio-D-ribose => S-Methyl-5-thio-D-ribose 1-phosphate. ATP + 5-Methylthio-D-ribose <=> ADP + S-Methyl-5-thio-D-ribose 1-phosphate (R04143, EC 2.7.1.100). Catalysed by 5-methylthioribose kinase: mtnK (BWL13_02844).
(6) S-Methyl-5-thio-D-ribose 1-phosphate <=> S-Methyl-5-thio-D-ribulose 1-phosphate (R04420, EC 5.3.1.23). Catalysed by methylthioribose-1-phosphate isomerase: mtnA (BWL13_02841).
(7) S-Methyl-5-thio-D-ribulose 1-phosphate => 2,3-Diketo-5-methylthiopentyl-1-phosphate. S-Methyl-5-thio-D-ribulose 1-phosphate <=> 2,3-Diketo-5-methylthiopentyl-1-phosphate + H2O (R07392, EC 4.2.1.109). Catalysed by methylthioribulose-1-phosphate dehydratase: mtnB (BWL13_02843).
(8) 2,3-Diketo-5-methylthiopentyl-1-phosphate => 2-Hydroxy-3-keto-5-methylthiopentenyl-1-phosphate. Reaction R07393. No gene is listed for this step.
(9) 2-Hydroxy-3-keto-5-methylthiopentenyl-1-phosphate => 1,2-Dihydroxy-5-(methylthio)pent-1-en-3-one. Reaction R07394. No gene is listed for this step.
* Alternative to steps 8-9: 2,3-Diketo-5-methylthiopentyl-1-phosphate => 1,2-Dihydroxy-5-(methylthio)pent-1-en-3-one. 2,3-Diketo-5-methylthiopentyl-1-phosphate + H2O <=> 1,2-Dihydroxy-5-(methylthio)pent-1-en-3-one + Orthophosphate (R07395, EC 3.1.3.77). Catalysed by enolase-phosphatase E1: mtnC (BWL13_02842).
(10) 1,2-Dihydroxy-5-(methylthio)pent-1-en-3-one => 4-Methylthio-2-oxobutanoic acid. 1,2-Dihydroxy-5-(methylthio)pent-1-en-3-one + Oxygen <=> 4-Methylthio-2-oxobutanoic acid + Formate (R07364, EC 1.13.11.54). Catalysed by 1,2-dihydroxy-3-keto-5-methylthiopentene dioxygenase: mtnD (BWL13_02848).
(11) 4-Methylthio-2-oxobutanoic acid => L-Methionine. Reaction R07396 or R12507. No gene is listed for this step.

## Methionine degradation (module M00035, partly present)
(1) L-Methionine => S-Adenosyl-L-methionine. Reaction R00177 (metK), as in step 1 of module M00034.
(2) S-Adenosyl-L-methionine => S-Adenosyl-L-homocysteine. Reaction R04858. No gene is listed for this step.
(3) S-Adenosyl-L-homocysteine => L-Homocysteine. S-Adenosyl-L-homocysteine + H2O <=> Adenosine + L-Homocysteine (R00192, EC 3.13.2.1). Catalysed by adenosylhomocysteinase: ahcY (BWL13_02183).
(4) L-Serine + L-Homocysteine => L-Cystathionine. L-Serine + L-Homocysteine <=> L-Cystathionine + H2O (R01290, EC 4.2.1.22). Catalysed by cystathionine beta-synthase: cbs (BWL13_00473).

## Further reactions
* S-Adenosyl-L-homocysteine => S-Ribosyl-L-homocysteine. S-Adenosyl-L-homocysteine + H2O <=> S-Ribosyl-L-homocysteine + Adenine (R00194, EC 3.2.2.9). Catalysed by adenosylhomocysteine nucleosidase: mtnN.
* Methanethiol => L-Methionine. O-Acetyl-L-homoserine + Methanethiol <=> L-Methionine + Acetate (R00651, EC 2.5.1.49). Catalysed by O-acetylhomoserine (thiol)-lyase: megL_1 (BWL13_01412), megL_3 (BWL13_02142), megL_2 (BWL13_01560).
* 1,2-Dihydroxy-5-(methylthio)pent-1-en-3-one => 3-(Methylthio)propanoate. 1,2-Dihydroxy-5-(methylthio)pent-1-en-3-one + Oxygen <=> 3-(Methylthio)propanoate + Formate + CO (R07363, EC 1.13.11.53). Catalysed by 1,2-dihydroxy-3-keto-5-methylthiopentene dioxygenase: mtnD.
* L-Homocysteine => L-Methionine. S-Methyl-L-methionine + L-Homocysteine <=> 2 L-Methionine (R11063, EC 2.1.1.10). Catalysed by homocysteine S-methyltransferase: mmuM (BWL13_02570).
* L-Homoserine => O-Acetyl-L-homoserine. Acetyl-CoA + L-Homoserine <=> CoA + O-Acetyl-L-homoserine (R01776, EC 2.3.1.31). Catalysed by homoserine O-acetyltransferase/O-succinyltransferase: metX.
* O-Acetyl-L-homoserine => L-Homocysteine. O-Acetyl-L-homoserine + Hydrogen sulfide <=> L-Homocysteine + Acetate (R01287, EC 2.5.1.49). Catalysed by O-acetylhomoserine (thiol)-lyase: megL_1, megL_3, megL_2.
* O-Acetyl-L-homoserine => L-Homocysteine. O-Acetyl-L-homoserine + Thiosulfate + Thioredoxin + H+ <=> L-Homocysteine + Sulfite + Thioredoxin disulfide + Acetate (R02026). Catalysed by cystathionine gamma-synthase: metB; O-acetylhomoserine (thiol)-lyase: megL_1, megL_3, megL_2.
* O-Acetyl-L-homoserine => L-Cystathionine. O-Acetyl-L-homoserine + L-Cysteine <=> L-Cystathionine + Acetate (R03217, EC 2.5.1.48). Catalysed by cystathionine gamma-synthase: metB.
* O-Succinyl-L-homoserine => 2-Oxobutanoate. O-Succinyl-L-homoserine + H2O <=> 2-Oxobutanoate + Succinate + Ammonia (R00999, EC 2.5.1.48). Catalysed by cystathionine gamma-synthase: metB.
* 2-Oxobutanoate <=> (S)-2-Aminobutanoate. (S)-2-Aminobutanoate + 2-Oxoglutarate <=> 2-Oxobutanoate + L-Glutamate (R10991, EC 2.6.1.42). Catalysed by branched-chain amino acid aminotransferase: ilvE (BWL13_01577).
* O-Succinyl-L-homoserine => L-Homocysteine. O-Succinyl-L-homoserine + Hydrogen sulfide <=> L-Homocysteine + Succinate (R01288, EC 2.5.1.48). Catalysed by cystathionine gamma-synthase: metB.
* L-Cysteine <=> Pyruvate. L-Cysteine + H2O <=> Hydrogen sulfide + Pyruvate + Ammonia (R00782, EC 4.4.1.13). Catalysed by cysteine-S-conjugate beta-lyase: metC.
* 3-Sulfino-L-alanine => 3-Sulfinylpyruvate. 3-Sulfino-L-alanine + 2-Oxoglutarate <=> 3-Sulfinylpyruvate + L-Glutamate (R02619, EC 2.6.1.1). Catalysed by aspartate aminotransferase: BWL13_00656.
* Mercaptopyruvate => 3-Mercaptolactate. 3-Mercaptolactate + NAD+ <=> Mercaptopyruvate + NADH + H+ (R03104, EC 1.1.1.27). Catalysed by L-lactate dehydrogenase: ldh2 (BWL13_00296).
* Mercaptopyruvate => Pyruvate. Mercaptopyruvate + Thioredoxin <=> Hydrogen sulfide + Pyruvate + Thioredoxin disulfide (R03105, EC 2.8.1.2). Catalysed by thiosulfate/3-mercaptopyruvate sulfurtransferase: sseB (BWL13_00488).
* L-Cysteine <=> Mercaptopyruvate. L-Cysteine + 2-Oxoglutarate <=> Mercaptopyruvate + Glutamate (R00896, EC 2.6.1.1). Catalysed by aspartate aminotransferase: BWL13_00656.
* L-Cysteate <=> 3-Sulfopyruvate. L-Cysteate + 2-Oxoglutarate <=> 3-Sulfopyruvate + L-Glutamate (R02433, EC 2.6.1.1). Catalysed by aspartate aminotransferase: BWL13_00656.
* L-Cystine => Thiocysteine. L-Cystine + H2O <=> Pyruvate + Ammonia + Thiocysteine (R02408, EC 4.4.1.13). Catalysed by cysteine-S-conjugate beta-lyase: metC.
* L-Serine => Dehydroalanine. L-Serine <=> Dehydroalanine + H2O (R00590, EC 4.3.1.17). Catalysed by L-serine dehydratase: sdaA (BWL13_01735).
* O-Phospho-L-serine <=> 3-Phosphonooxypyruvate. O-Phospho-L-serine + 2-Oxoglutarate <=> 3-Phosphonooxypyruvate + L-Glutamate (R04173, EC 2.6.1.52). Catalysed by phosphoserine aminotransferase: serC (BWL13_02031).
* 3-Phosphonooxypyruvate <=> 3-Phospho-D-glycerate. 3-Phospho-D-glycerate + NAD+ <=> 3-Phosphonooxypyruvate + NADH + H+ (R01513, EC 1.1.1.95). Catalysed by D-3-phosphoglycerate dehydrogenase / 2-oxoglutarate reductase: serA (BWL13_01581).
* O-Phospho-L-serine => L-Cysteine. O-Phospho-L-serine + Hydrogen sulfide <=> L-Cysteine + Orthophosphate (R07274, EC 2.5.1.47). Catalysed by cysteine synthase: cysK1.
* 1-Aminocyclopropane-1-carboxylate => 2-Oxobutanoate. 1-Aminocyclopropane-1-carboxylate + H2O <=> 2-Oxobutanoate + Ammonia (R00997, EC 3.5.99.7). Catalysed by 1-aminocyclopropane-1-carboxylate deaminase: acdS (BWL13_02066).

## Modules complete in this genome
* Cysteine biosynthesis, serine => cysteine (M00021)
* Methionine biosynthesis, aspartate => homoserine => methionine (M00017)
